MapMan bin: Protein translocation > nucleus > nucleocytoplasmic transport > cargo receptor activities > import karyopherin (IMB4)
Species: Triticum aestivum
Database: MapMan bin assignment (PLAZA 5.0)
Identifier: 23.5.1.2.5
Parent bin: Protein translocation > nucleus > nucleocytoplasmic transport > cargo receptor activities

Genes assigned to this bin (3):
- LOC123097992 (importin-4-like)
- LOC123092692 (importin-4)
- LOC123085352 (importin-4)
